MapMan bin: Multi-process regulation > phosphatidylinositol and inositol phosphate system > degradation > SAC phosphoinositide phosphatase activities > SAC-group-II  phosphoinositide 3-/4-phosphatase
Species: Beta vulgaris
Database: MapMan bin assignment (PLAZA 5.0)
Identifier: 27.5.2.7.2
Parent bin: Multi-process regulation > phosphatidylinositol and inositol phosphate system > degradation > SAC phosphoinositide phosphatase activities

Genes assigned to this bin (3):
- EL10Ac4g07687
- EL10Ac5g12545
- EL10Ac7g16463
